Organism: Glutamicibacter soli. Proteins placed by automatic annotation (unreviewed entries).

Sub-pathway: sn-glycerol 3-phosphate from glycerol
Step 1 of 1: glycerol kinase (EC 2.7.1.30). Genes: glpK (C1H84_00615, A0A365YPF0)
  glycerol + ATP = sn-glycerol 3-phosphate + ADP + H(+) [RHEA:21644]

Pathway: glycerol degradation via glycerol kinase pathway (polyol metabolism) in Glutamicibacter soli.
